# Coenzyme metabolism > prenylquinone biosynthesis

Organism: Hordeum vulgare
Source: MapMan bin assignment (PLAZA 5.0)

Coenzyme metabolism > prenylquinone biosynthesis > 4-hydroxybenzoate biosynthesis (4):
- Horvu_MOREX_2H01G172200
- Horvu_MOREX_6H01G201900
- Horvu_MOREX_6H01G407400
- Horvu_MOREX_7H01G665700

Coenzyme metabolism > prenylquinone biosynthesis > solanesyl diphosphate synthase activities (2):
- Horvu_MOREX_1H01G595700
- Horvu_MOREX_7H01G629500

Coenzyme metabolism > prenylquinone biosynthesis > ubiquinone biosynthesis (6):
Horvu_MOREX_2H01G689200, Horvu_MOREX_3H01G611700, Horvu_MOREX_5H01G699600, Horvu_MOREX_5H01G706800, Horvu_MOREX_6H01G601700, Horvu_MOREX_7H01G114200

Coenzyme metabolism > prenylquinone biosynthesis > plastoquinone biosynthesis (5):
Horvu_MOREX_5H01G044600 Horvu_MOREX_4H01G012000 Horvu_MOREX_3H01G697100 Horvu_MOREX_1H01G513300 Horvu_MOREX_6H01G359400

Coenzyme metabolism > prenylquinone biosynthesis > accessory protein activities (3):
- Horvu_MOREX_2H01G751200
- Horvu_MOREX_7H01G287000
- Horvu_MOREX_6H01G131800

Identifier: 7.8
Parent bin: Coenzyme metabolism
Child terms with annotated genes: Coenzyme metabolism > prenylquinone biosynthesis > 4-hydroxybenzoate biosynthesis (4); Coenzyme metabolism > prenylquinone biosynthesis > solanesyl diphosphate synthase activities (2); Coenzyme metabolism > prenylquinone biosynthesis > ubiquinone biosynthesis (6); Coenzyme metabolism > prenylquinone biosynthesis > plastoquinone biosynthesis (5); Coenzyme metabolism > prenylquinone biosynthesis > accessory protein activities (3)
